Path2Models BMID000000141357: Cyanoamino acid metabolism
Organism: Methylovorus sp. (strain MP688)
4 reactions and 6 genes.
The model assigns no subsystems; reactions are grouped by the KEGG pathway of their KEGG reaction, so a group may be only a fragment of its pathway. Arrows are two-way because the pipeline did not curate directions.

1. 5,10-Methylenetetrahydrofolate:glycine hydroxymethyltransferase (MNXR2619_i), EC 2.1.2.1
   (6R)-5,10-methylenetetrahydrofolate + H2O + glycine <=> L-serine + (6S)-5,6,7,8-tetrahydrofolate  (intracellular)
   Genes: MPQ_0872 or MPQ_2414 or MetaCyc_GHJT_872_MONOMER

2. alpha-Aminopropiononitrile aminohydrolase (MNXR35865_i), EC 3.5.5.1
   H(+) + 2 H2O + alpha-aminopropionitrile <=> NH4(+) + alanine  (intracellular)
   Genes: MPQ_1319

3. gamma-Amino-gamma-cyanobutanoate aminohydrolase (MNXR59296_i), EC 3.5.5.1
   2 H2O + gamma-Amino-gamma-cyanobutanoate <=> NH4(+) + glutamate(1-)  (intracellular)
   Genes: MPQ_1319

4. Formamide amidohydrolase (MNXR2273_i), EC 3.5.1.49
   formamide + H2O <=> NH4(+) + formate  (intracellular)
   Genes: MPQ_0731 or MetaCyc_GHJT_731_MONOMER

Genes: MPQ_0872, MPQ_2414, MetaCyc_GHJT_872_MONOMER, MPQ_1319, MPQ_0731, MetaCyc_GHJT_731_MONOMER